Allantoin Degradation (Anaerobic) (PW500183)

Organism: Tannerella forsythia
Category: Metabolic
Propagated by homology from PW002050

Summary:
Allantoin can be degraded in anaerobic conditions. The first step involves allantoin being degraded by an allantoinase resulting in an allantoate. This compound in turn is metabolized by reacting with water and 2 hydrogen ions through an allantoate amidohydrolase resulting in the release of a carbon dioxide, ammonium and an S-ureidoglycine. The latter compund is further degrades through a S-ureidoglycine aminohydrolase resulting in the release of an ammonium and an S-ureidoglycolate. S-ureidoglycolate can be metabolized into oxalurate by two different reactions. The first reactions involves a NAD driven ureidoglycolate dehydrogenase resulting in the release of a hydrogen ion , an NADH and a oxalurate. On the other hand S-ureidoglycolate can react with NADP resulting in the release of an NADPH, a hydroge ion and an oxalurate. It is hypothesized that oxalurate can interact with a phosphate and release a a carbamoyl phosphate and an oxamate. The carbamoyl phosphate can be further degraded by reacting with an ADP, and a hydrogen ion through a carbamate kinase resulting in the release of an ammonium , ATP and carbon dioxide

Proteins:
Dihydroorotase; Fibronectin; Aspartokinase

Genes in the diagram:
EII41_10040, CLI86_02975, CLI86_12810, CLI86_11595, CLI86_12580

Compounds and other labels in the diagram:
(S)-(+)-allantoin; (S)-Ureidoglycolic acid; Adenosine diphosphate; Adenosine triphosphate; Allantoic acid; Ammonium; Carbamoyl phosphate; Carbon dioxide; Hydrogen Ion; NAD; NADH; NAD  H+; NADP; NADPH; Oxalureate; Oxamate; Phosphate; Protein; S-ureidoglycine; Water